Mucin type O-Glycan biosynthesis in Xenopus laevis
Subsystem of Path2Models BMID000000140919, a genome-scale metabolic model of Xenopus laevis. It holds 7 reactions and 15 genes.
The model assigns no subsystems; reactions are grouped by the KEGG pathway of their KEGG reaction, so a group may be only a fragment of its pathway. Arrows are two-way because the pipeline did not curate directions.

- H(+) + UDP + N-Acetyl-beta-D-glucosaminyl-1,6-(N-acetyl-beta-D-glucosaminyl-1,3)-N-acetyl-D-galactosaminyl-R <=> UDP-N-acetyl-alpha-D-glucosamine(2-) + N-Acetyl-beta-D-glucosaminyl-1,3-N-acetyl-D-galactosaminyl-R in the intracellular. UDP-N-acetyl-D-glucosamine:O-oligosaccharide-glycoprotein (N-acetyl-D-glucosamine to N-acetyl-D-galactosamine of N-acetyl-beta-D-glucosaminyl-1,3-N-acetyl-D-galactosaminyl-R) beta-1,6-N-acetyl-D-glucosaminyltransferase (EC 2.4.1.148), encoded by gcnt3.L.
- UDP + MNXM9263 <=> UDP-N-acetyl-alpha-D-glucosamine(2-) + MNXM5996 in the intracellular. MNXR59961_i (EC 2.4.1.102, 2.4.1.148), encoded by gcnt1.L.
- UDP + MNXM5996 <=> UDP-N-acetyl-alpha-D-galactosamine + Protein serine in the intracellular. MNXR59958_i (EC 2.4.1.41), encoded by galnt16.L or galnt11.L or galnt6.2.L or galnt1.S or galnt7.L or galnt4.L or galnt13.S or galnt11.S.
- UDP + Peptide beta-D-galactosyl-(1->3)-N-acetyl-alpha-D-galactosaminyl-L-serine <=> MNXM5996 + UDP-alpha-D-galactose in the intracellular. MNXR59959_i (EC 2.4.1.122), encoded by XB5871033.L or c1galt1c1.L.
- UDP-alpha-D-galactose + MNXM9263 <=> MNXM13371 + UDP in the intracellular. MNXR60463_i (EC 2.4.1.-), encoded by b4galt5.L.
- UDP + beta-D-Galactosyl-1,3-(N-acetyl-beta-D-glucosaminyl-1,6)-N-acetyl-D-galactosaminyl-R <=> UDP-N-acetyl-alpha-D-glucosamine(2-) + Peptide beta-D-galactosyl-(1->3)-N-acetyl-alpha-D-galactosaminyl-L-serine in the intracellular. MNXR59962_i (EC 2.4.1.102), encoded by gcnt1.L or gcnt3.L.
- CMP-N-acetyl-beta-neuraminate + Peptide beta-D-galactosyl-(1->3)-N-acetyl-alpha-D-galactosaminyl-L-serine <=> CMP + α-N-acetylneuraminyl-2,3-β-D-galactosyl-1,3-N-acetyl-α-D-galactosaminyl-R in the intracellular. MNXR36234_i (EC 2.4.99.4), encoded by st3gal8.L or st3gal2.L.